172045.13 (emmamglass/ProbioticsAndWomensHealth): Geraniol degradation
Organism: Elizabethkingia miricola
5 reactions and 6 genes.
The model file names no subsystems; reactions are grouped by the subsystem or pathway that their identifiers have in BiGG, VMH, KEGG or MetaCyc, so a group may be only a fragment of its pathway.
Gene identifiers with a prefix, such as egm:AYC65_16530, appear to be sequence matches in KEGG and can belong to other species.

1. 3-Hydroxy-3-(4-Methylpent-3-En-1-Yl)Glutaryl-Coa Acetate-Lyase (7-Methyl-3-Oxooct-6-Enoyl-Coa-Forming) (rxn07879_c), EC 4.1.3.26, 4.1.3.4
   3-Hydroxy-3-(4-methylpent-3-en-1-yl)glutaryl-CoA <-> 7-Methyl-3-oxo-6-octenoyl-CoA + Acetate  (cytosol)
   Genes: egm:AYC65_16530

2. 7-methyl-3-oxo-6-octenoyl-CoA:acetyl-CoA C-acyltransferase (rxn07880_c), EC 2.3.1.-, 2.3.1.16
   7-Methyl-3-oxo-6-octenoyl-CoA + CoA <-> 5-Methylhex-4-enoyl-CoA + Acetyl-CoA  (cytosol)
   Genes: elz:FCS00_13940 or eao:BD94_2230

3. 3-methylcrotonyl-CoA:acetyl-CoA C-acyltransferase (rxn07884_c), EC 2.3.1.-, 2.3.1.16
   5-Methyl-3-oxo-4-hexenoyl-CoA + CoA <-> Dimethylacryloyl-CoA + Acetyl-CoA  (cytosol)
   Genes: elz:FCS00_13940 or eao:BD94_2230

4. 3-hydroxy-5-methylhex-4-enoyl-CoA hydro-lyase (rxn07882_c), EC 4.2.1.-, 4.2.1.17
   (2E)-5-Methylhexa-2,4-dienoyl-CoA + H2O <-> 3-Hydroxy-5-methylhex-4-enoyl-CoA  (cytosol)
   Genes: ngv:CDO52_07320 or anx:ACH33_09500

5. 3-hydroxy-5-methylhex-4-enoyl-CoA:NAD+ oxidoreductase (rxn07883_c), EC 1.1.1.35
   3-Hydroxy-5-methylhex-4-enoyl-CoA + NAD <-> 5-Methyl-3-oxo-4-hexenoyl-CoA + NADH + H+  (cytosol)
   Genes: elz:FCS00_06770 or ngv:CDO52_07320